A KEGG organism pathway
Organism: Empedobacter brevis (Prokaryotes > Bacteria > Bacteroidota > Empedobacter)
The steps and any description are KEGG's general ones. This genome's genes are matched to them by orthology.

[Reactions]
  3-Oxo-OPC8-CoA => OPC6-CoA. OPC6-CoA + Acetyl-CoA <=> CoA + 3-Oxo-OPC8-CoA (R07891, EC 2.3.1.16). Catalysed by acetyl-CoA acyltransferase: F0358_01175.
  3-Oxo-OPC6-CoA => OPC4-CoA. OPC4-CoA + Acetyl-CoA <=> CoA + 3-Oxo-OPC6-CoA (R07895, EC 2.3.1.16). Catalysed by acetyl-CoA acyltransferase: F0358_01175.
  3-Oxo-OPC4-CoA => (+)-7-Isojasmonic acid CoA. (+)-7-Isojasmonic acid CoA + Acetyl-CoA <=> CoA + 3-Oxo-OPC4-CoA (R07899, EC 2.3.1.16). Catalysed by acetyl-CoA acyltransferase: F0358_01175.

Name of this pathway: alpha-Linolenic acid metabolism - Empedobacter brevis
KEGG pathway ebv00592
Class: Metabolism > Lipid metabolism
